Organism: Oryza sativa Kitaake
Source: MapMan bin assignment (PLAZA 5.0)

Genes assigned to this bin (1):
- OsKitaake07g043300

MapMan bin: Protein modification > glycosylation > N-linked glycosylation > dolichol-phosphate-linked oligosaccharide precursor assembly > alpha-1,3-glucosyltransferase (ALG6)
Identifier: 18.1.1.4.9
Parent bin: Protein modification > glycosylation > N-linked glycosylation > dolichol-phosphate-linked oligosaccharide precursor assembly
